Organism: Homo sapiens
Evidence: text mining, prediction, high-throughput screens or automatic expansion of pathway diagrams; not curated as such by hand

Text-mined or predicted regulation:
- Transcription factors without a cited paper, each regulates transcription of [this gene product]: EGR1, ETS1, FOS, FOXA1, GATA3, ZNF263 [PAZAR, DoRothEA confidence D]

Target: BUD23
Identifier: O43709
Protein name: 18S rRNA (guanine-N(7))-methyltransferase